1,2-propanediol degradation in Mobilisporobacter senegalensis

Class: Polyol metabolism. Proteins placed by automatic annotation (unreviewed entries).

Member: phosphate propanoyltransferase (EC 2.3.1.222). Genes: EDD66_10322 (A0A3N1XVY2)
  propanoyl-CoA + phosphate = propanoyl phosphate + CoA [RHEA:28046]
